Organism: Mus musculus
Source: Rat Genome Database disease ontology annotations
Evidence codes: ISO sequence orthology

Genes annotated directly (6):
- Calm1 (calmodulin 1): ISO from CTD PMID:17205118
- Calm2 (calmodulin 2): ISO from CTD PMID:17205118
- Camk2b (calcium/calmodulin-dependent protein kinase II, beta): ISO from CTD PMID:17205118
- Fdft1 (farnesyl diphosphate farnesyl transferase 1): ISO from CTD PMID:17205118
- Gcc1 (golgi coiled coil 1): ISO from CTD PMID:17205118
- Scarb1 (scavenger receptor class B, member 1): ISO from CTD PMID:17205118

Disease: phencyclidine abuse
A substance abuse that involves the recurring use of phencyclidine (PCP) drugs despite negative consequences.
Identifier: DOID:5062
Synonyms: Angel Dust Abuse; PCP abuse; phencyclidine abuses; phencyclidine-related disorder; phencyclidine-related disorders; phencyclidine use disorder
Parent terms: is a substance abuse; is a substance-related disorder
